A KEGG organism pathway
Organism: Mirounga leonina (Southern elephant seal) (Eukaryotes > Animals > Mammals > Carnivora)
Projected from a reference pathway through KEGG orthologs, so not all of it need apply to this organism.

Interactions and regulation (reference wiring, genes placed by orthology)
ELF1/ELF4/ELF2 induces expression of CASP7.
PRDX2/PRDX4/118013801 [PRDX2_4] inhibits XIAP.
XIAP inhibits CASP7 and TRAF4.
CASP7 inhibits 118001476 [EGD1]/118007737 [EGD1]/118024558 [EGD1], LMNB2/LMNB1, EIF5 and PARP1.
TRAF4 activates MAP3K5.
MAP3K5 indirectly activates MAPK8/MAPK9/118010368 [JNK].
MAPK8/MAPK9/118010368 [JNK] activates JUN by phosphorylation.
JUN induces expression of DUSP10.
DUSP10 inhibits MAPK8/MAPK9/118010368 [JNK].
EIF2AK3 activates ATF4.
ATF4 inhibits and represses expression of XIAP.
HTRA2 inhibits XIAP.
CASP8 activates CASP7.
EGFR activates KRAS.
KRAS activates BRAF.
BRAF activates MAPK3/MAPK1.
The complex of STK3 + SAV1 + LATS1/LATS2 inhibits and represses expression of XIAP.
ATM activates TP63.
ATR activates TP63.
TRAF6 activates the complex of TAB2 + MAP3K7.
MAP3K7 activates MAP2K7 by phosphorylation.
MAP2K7 activates MAPK8/MAPK9/118010368 [JNK] by phosphorylation.

Genes
118001476: transcription factor BTF3-like [K01527]
118007737: transcription factor BTF3-like [K01527]
118024558: transcription factor BTF3-like [K01527]
APAF1 (117998841): apoptotic protease-activating factor 1 isoform X1 [K02084]
BOK (118011864): Bcl-2-related ovarian killer protein [K02561]
TRAF6 (118015773): TNF receptor-associated factor 6 isoform X1 [K03175; EC 2.3.2.27]
EIF5 (118002009): translation initiation factor 5 [K03262]
PRDX2 (118005229): peroxiredoxin 2/4 [K03386; EC 1.11.1.24]
PRDX4 (118007720): peroxiredoxin 2/4 [K03386; EC 1.11.1.24]
118013801: peroxiredoxin 2/4 [K03386; EC 1.11.1.24]
EGFR (118024535): epidermal growth factor receptor [K04361; EC 2.7.10.1]
BRAF (118021159): serine/threonine-protein kinase B-raf isoform X1 [K04365; EC 2.7.11.1]
MAPK3 (117999637): mitogen-activated protein kinase 3 isoform X1 [K04371; EC 2.7.11.24]
MAPK1 (117999826): mitogen-activated protein kinase 1 isoform X1 [K04371; EC 2.7.11.24]
ATF4 (117998657): cyclic AMP-dependent transcription factor ATF-4 [K04374]
CASP7 (118026509): caspase-7 isoform X1 [K04397; EC 3.4.22.60]
CASP8 (118012152): caspase-8 isoform X1 [K04398; EC 3.4.22.61]
TAB2 (118001048): TGF-beta-activated kinase 1 and MAP3K7-binding protein 2 [K04404]
STK3 (118015058): serine/threonine-protein kinase 3 isoform X1 [K04412]
MAP3K5 (118000829): mitogen-activated protein kinase kinase kinase 5 [K04426; EC 2.7.11.25]
MAP3K7 (118001330): mitogen-activated protein kinase kinase kinase 7 isoform X1 [K04427; EC 2.7.11.25]
MAP2K7 (118005180): dual specificity mitogen-activated protein kinase kinase 7 isoform X1 [K04431; EC 2.7.12.2]
118010368: mitogen-activated protein kinase 10 isoform X1 [K04440; EC 2.7.11.24]
MAPK8 (118022776): mitogen-activated protein kinase 8 isoform X1 [K04440; EC 2.7.11.24]
MAPK9 (118026506): mitogen-activated protein kinase 9 isoform X1 [K04440; EC 2.7.11.24]
JUN (118019356): transcription factor AP-1 [K04448]
XIAP (118012582): E3 ubiquitin-protein ligase XIAP isoform X1 [K04725; EC 2.3.2.27]
AIFM1 (118012968): apoptosis-inducing factor 1, mitochondrial [K04727; EC 1.-.-.-]
ATM (118013186): serine-protein kinase ATM isoform X1 [K04728; EC 2.7.11.1]
TSPO (117998593): translocator protein [K05770]
TSPO2 (118000758): translocator protein 2 isoform X1 [K05770]
MFN2 (118019997): mitofusin-2 isoform X1 [K06030; EC 3.6.5.-]
ATR (118004694): serine/threonine-protein kinase ATR isoform X1 [K06640; EC 2.7.11.1]
LMNB2 (118004910): lamin-B2 isoform X1 [K07611]
LMNB1 (118016588): lamin-B1 [K07611]
KRAS (118025572): GTPase KRas isoform X1 [K07827]
RHOT1 (118025322): mitochondrial Rho GTPase 1 [K07870; EC 3.6.5.-]
HTRA2 (118007942): LOW QUALITY PROTEIN: serine protease HTRA2, mitochondrial [K08669; EC 3.4.21.108]
118012283: cytochrome c [K08738]
118019630: cytochrome c [K08738]
118020883: cytochrome c [K08738]
LATS1 (118001054): serine/threonine-protein kinase LATS1 [K08791; EC 2.7.11.1]
LATS2 (118009595): serine/threonine-protein kinase LATS2 [K08791; EC 2.7.11.1]
EIF2AK3 (118007879): eukaryotic translation initiation factor 2-alpha kinase 3 isoform X1 [K08860; EC 2.7.11.1]
ELF1 (118009371): ETS-related transcription factor Elf-1 isoform X1 [K09428]
ELF4 (118012939): ETS-related transcription factor Elf-4 isoform X1 [K09428]
ELF2 (118022314): ETS-related transcription factor Elf-2 isoform X1 [K09428]
TRAF4 (118025276): TNF receptor-associated factor 4 [K09848]
TP63 (118006940): tumor protein 63 isoform X1 [K10149]
BIRC6 (118007752): baculoviral IAP repeat-containing protein 6 isoform X1 [K10586; EC 2.3.2.23]
SAV1 (118002158): scaffold protein salvador [K16686]
DNM1L (118025517): dynamin-1-like protein isoform X1 [K17065; EC 3.6.5.5]
DUSP10 (118014068): dual specificity protein phosphatase 10 [K20216; EC 3.1.3.16, 3.1.3.48]
PARP1 (118013019): poly [ADP-ribose] polymerase 1 [K24070; EC 2.4.2.30]

Name of this pathway: Apoptosis - fly - Mirounga leonina (Southern elephant seal)
KEGG pathway mlx04214
Class: Cellular Processes > Cell growth and death
